# Staphylococcus pseudintermedius HSP199

Carbohydrate-active enzymes of this genome, by CAZy family (locus or protein name [GenBank protein]).
Taxonomy ID: 283734
Lineage: cellular organisms; Bacteria; Bacillati; Bacillota; Bacilli; Caryophanales; Staphylococcaceae; Staphylococcus; Staphylococcus intermedius group
Glycoside Hydrolases (GH) in 16 proteins; GlycosylTransferases (GT) in 21 proteins; Carbohydrate Esterases (CE) in 2 proteins; Carbohydrate-Binding Modules (CBM) in 2 proteins

GH1 (1): K9E77_00265 [UAS63692.1]
GH2 (1): K9E77_01135 [UAS63841.1]
GH4 (1): K9E77_11725 [UAS63541.1]
GH13 (2): K9E77_00450 [UAS64699.1]; K9E77_11555 (TreC) [UAS63514.1]
GH20 (1): K9E77_00675 [UAS63759.1]
GH32 (1): K9E77_03815 [UAS64309.1]
GH33 (1): K9E77_08715 [UAS64760.1]
GH35 (1): K9E77_00570 [UAS63740.1]
GH73 (5): K9E77_09410 [UAS63144.1]; K9E77_08500 [UAS62986.1]; K9E77_02495 [UAS64084.1]; K9E77_01360 [UAS63883.1]; K9E77_04890 [UAS64469.1]
GH101 (1): K9E77_00545 [UAS63735.1]
GHnc (1): K9E77_01605 [UAS63925.1]
GT2 (4): K9E77_01410 [UAS63892.1]; K9E77_08465 [UAS62981.1]; K9E77_10030 [UAS63260.1]; K9E77_00695 (PgaC) [UAS63763.1]
GT4 (8): K9E77_02075 [UAS64005.1]; K9E77_09885 (GtfA) [UAS63234.1]; K9E77_08435 [UAS62975.1]; K9E77_00895 (GtfA) [UAS63796.1]; K9E77_10075 [UAS63267.1]; K9E77_01415 [UAS63893.1]; K9E77_06465 (BshA) [UAS62624.1]; K9E77_08450 [UAS62978.1]
GT8 (2): K9E77_09880 (GtfB) [UAS63233.1]; K9E77_00900 (GtfB) [UAS63797.1]
GT26 (1): K9E77_10385 [UAS63325.1]
GT28 (1): K9E77_08670 [UAS63015.1]
GT51 (3): K9E77_05090 [UAS64505.1]; K9E77_04220 (SgtB) [UAS64380.1]; K9E77_06505 [UAS62632.1]
GT119 (2): K9E77_03590 [UAS64275.1]; K9E77_08140 [UAS62919.1]
CE4 (1): K9E77_00685 (IcaB) [UAS63761.1]
CE9 (1): K9E77_00595 (NagA) [UAS63745.1]
CBM50+CBM50 (1): K9E77_10240 [UAS63297.1]
CBM50+CBM50+CBM50 (1): K9E77_11610 [UAS63524.1]